A KEGG organism pathway
Organism: Spinacia oleracea (spinach) (Eukaryotes > Plants > Eudicots > Goosefoot family)
Genes are placed on KEGG's reference pathway by orthology. The organism may not use every step.

## Reaction sequence 1
1. Pimeloyl-[acyl-carrier protein] => 8-Amino-7-oxononanoate. Pimeloyl-[acyl-carrier protein] + L-Alanine <=> 8-Amino-7-oxononanoate + Acyl-carrier protein + CO2 (R10124, EC 2.3.1.47). Catalysed by 8-amino-7-oxononanoate synthase: 110801181.
2. New starting compound: Pimeloyl-CoA => 8-Amino-7-oxononanoate. Pimeloyl-CoA + L-Alanine <=> 8-Amino-7-oxononanoate + CoA + CO2 (R03210, EC 2.3.1.47). Catalysed by 8-amino-7-oxononanoate synthase: 110801181.
3. 8-Amino-7-oxononanoate => 7,8-Diaminononanoate. S-Adenosyl-L-methionine + 8-Amino-7-oxononanoate <=> S-Adenosyl-4-methylthio-2-oxobutanoate + 7,8-Diaminononanoate (R03231, EC 2.6.1.62). Catalysed by bifunctional dethiobiotin synthetase / spermidine---8-amino-7-oxononanoate transaminase: 110805202.
4. 7,8-Diaminononanoate => Dethiobiotin. ATP + 7,8-Diaminononanoate + CO2 <=> ADP + Orthophosphate + Dethiobiotin (R03182, EC 6.3.3.3). Catalysed by bifunctional dethiobiotin synthetase / spermidine---8-amino-7-oxononanoate transaminase: 110805202.
5. Dethiobiotin => Biotin. Dethiobiotin + Sulfur donor + 2 S-Adenosyl-L-methionine + 2 e- + 2 H+ <=> Biotin + 2 L-Methionine + 2 5'-Deoxyadenosine (R01078, EC 2.8.1.6). Catalysed by biotin synthase: 110778249.

## Reaction sequence 2 (genes listed for only part of it)
1. Malonyl-[acyl-carrier protein] => Malonyl-[acp] methyl ester. Reaction R09543. No gene is listed for this step.
2. Malonyl-[acp] methyl ester => 3-Ketoglutaryl-[acp] methyl ester. Malonyl-[acp] methyl ester + Malonyl-[acyl-carrier protein] <=> 3-Ketoglutaryl-[acp] methyl ester + CO2 + Acyl-carrier protein (R10115, EC 2.3.1.179). Catalysed by 3-oxoacyl-[acyl-carrier-protein] synthase II: 110791476, 110800167, 110804185.
3. 3-Ketoglutaryl-[acp] methyl ester => 3-Hydroxyglutaryl-[acp] methyl ester. 3-Ketoglutaryl-[acp] methyl ester + NADPH + H+ <=> 3-Hydroxyglutaryl-[acp] methyl ester + NADP+ (R10116, EC 1.1.1.100). Catalysed by 3-oxoacyl-[acyl-carrier protein] reductase: 110793953, 110795508, 110805028.
4. 3-Hydroxyglutaryl-[acp] methyl ester => Enoylglutaryl-[acp] methyl ester. 3-Hydroxyglutaryl-[acp] methyl ester <=> Enoylglutaryl-[acp] methyl ester + H2O (R10117, EC 4.2.1.59). Catalysed by 3-hydroxyacyl-[acyl-carrier-protein] dehydratase: 110799193.
5. Enoylglutaryl-[acp] methyl ester => Glutaryl-[acp] methyl ester. Enoylglutaryl-[acp] methyl ester + NADPH + H+ <=> Glutaryl-[acp] methyl ester + NADP+ (R10118, EC 1.3.1.10). Catalysed by enoyl-[acyl-carrier protein] reductase I: 110802204.
6. Glutaryl-[acp] methyl ester => 3-Ketopimeloyl-[acp] methyl ester. Glutaryl-[acp] methyl ester + Malonyl-[acyl-carrier protein] <=> 3-Ketopimeloyl-[acp] methyl ester + CO2 + Acyl-carrier protein (R10119, EC 2.3.1.179). Catalysed by 3-oxoacyl-[acyl-carrier-protein] synthase II: 110791476, 110800167, 110804185.
7. 3-Ketopimeloyl-[acp] methyl ester => 3-Hydroxypimeloyl-[acp] methyl ester. 3-Ketopimeloyl-[acp] methyl ester + NADPH + H+ <=> 3-Hydroxypimeloyl-[acp] methyl ester + NADP+ (R10120, EC 1.1.1.100). Catalysed by 3-oxoacyl-[acyl-carrier protein] reductase: 110793953, 110795508, 110805028.
8. 3-Hydroxypimeloyl-[acp] methyl ester => Enoylpimeloyl-[acp] methyl ester. 3-Hydroxypimeloyl-[acp] methyl ester <=> Enoylpimeloyl-[acp] methyl ester + H2O (R10121, EC 4.2.1.59). Catalysed by 3-hydroxyacyl-[acyl-carrier-protein] dehydratase: 110799193.
9. Enoylpimeloyl-[acp] methyl ester => Pimeloyl-[acyl-carrier protein] methyl ester. Enoylpimeloyl-[acp] methyl ester + NADPH + H+ <=> Pimeloyl-[acyl-carrier protein] methyl ester + NADP+ (R10122, EC 1.3.1.10). Catalysed by enoyl-[acyl-carrier protein] reductase I: 110802204.
10. Pimeloyl-[acyl-carrier protein] methyl ester => Pimeloyl-[acyl-carrier protein]. Reaction R09725. No gene is listed for this step.

## Further reactions
8-Amino-7-(carboxyamino)nonanoate => Dethiobiotin. 8-Amino-7-(carboxyamino)nonanoate + ATP <=> Dethiobiotin + ADP + Orthophosphate (R12934, EC 6.3.3.3). Catalysed by bifunctional dethiobiotin synthetase / spermidine---8-amino-7-oxononanoate transaminase: 110805202.
8-Amino-7-oxononanoate => 7,8-Diaminononanoate. Spermidine + 8-Amino-7-oxononanoate <=> N-(3-Aminopropyl)-4-aminobutanal + 7,8-Diaminononanoate (R13517, EC 2.6.1.127). Catalysed by bifunctional dethiobiotin synthetase / spermidine---8-amino-7-oxononanoate transaminase: 110805202.
Biotin => Biotinyl-5'-AMP. ATP + Biotin <=> Diphosphate + Biotinyl-5'-AMP (R01074, EC 6.3.4.10, 6.3.4.11, 6.3.4.15, 6.3.4.9). Catalysed by biotin---protein ligase: 110795054.
Biotinyl-5'-AMP => Holo-[carboxylase]. Biotinyl-5'-AMP + Apo-[carboxylase] <=> AMP + Holo-[carboxylase] (R05145, EC 6.3.4.10, 6.3.4.11, 6.3.4.15, 6.3.4.9). Catalysed by biotin---protein ligase: 110795054.

## Compounds on the reference map, across all species
L-Lysine; Urea; Biotin; 7,8-Diaminononanoate; Pimeloyl-CoA; 8-Amino-7-oxononanoate; Malonyl-[acyl-carrier protein]; Biotinyl-CoA; Dethiobiotin; Pimelate; Biocytin; Biotinyl-5'-AMP; Holo-[carboxylase]; Malonyl-[acp] methyl ester; Pimeloyl-[acyl-carrier protein]; Pimeloyl-[acyl-carrier protein] methyl ester; 3-Ketoglutaryl-[acp] methyl ester; 3-Hydroxyglutaryl-[acp] methyl ester; Enoylglutaryl-[acp] methyl ester; Glutaryl-[acp] methyl ester; 3-Ketopimeloyl-[acp] methyl ester; 3-Hydroxypimeloyl-[acp] methyl ester; Enoylpimeloyl-[acp] methyl ester; Bisnorbiotin; Tetranorbiotin; Biotin sulfoxide; Biotin sulfone; Long-chain acyl-[acyl-carrier protein]; 8-Amino-7-(carboxyamino)nonanoate

The pathway described above: Biotin metabolism - Spinacia oleracea (spinach)
KEGG pathway soe00780
Class: Metabolism > Metabolism of cofactors and vitamins

Biotin (vitamin H or vitamin B7) is the essential cofactor of biotin-dependent carboxylases, such as pyruvate carboxylase and acetyl-CoA carboxylase. Mammals cannot synthesize biotin, while in bacteria, fungi, and plants it is synthesized from pimelate thioester through different pathways. In E. coli and many organisms, pimelate thioester is derived from malonyl-ACP. The pathway starts with the methylation to malonyl-ACP methyl ester, followed by the fatty acid chain elongation cycle to form pimeloyl-ACP methyl ester, which is then demethylated to form pimeloyl-ACP. Pimeloyl-ACP is converted to biotin through the final four steps in the biotin bicyclic ring assembly, which are conserved among biotin-producing organisms. In B. subtilis, biotin is derived from pimeloyl-ACP formed by oxidative cleavage of long-chain acyl-ACPs. Some bacteria synthesize biotin from pimeloyl-CoA derived from pimelate. Biotin is covalently attached to biotin-dependent carboxylase by biotin protein ligase, also known as holocarboxylase synthase in mammals, to form an active holocarboxylase. After degradation of the biotinylated carboxylase into biocytin, it is further degraded by biotinidase to release free biotin, which is recycled in holocarboxylase synthesis. Biotin is catabolized by beta-oxidation of the valeric acid side chain or oxidation of sulfur in the heterocyclic ring.

## Modules complete in this genome
Biotin biosynthesis, pimeloyl-ACP/CoA => biotin (M00123)

## Related pathways
Fatty acid biosynthesis; Lysine degradation; Tropane, piperidine and pyridine alkaloid biosynthesis
